# Csde1
Organism: Rattus norvegicus (translated from human by orthology)
Identifier: P18395
Protein name: Cold shock domain-containing protein E1

Regulation collected from pathway and interaction resources:
Fus activates Csde1 [SIGNOR; PMID 32808651]
Signalling regulators without a cited paper, each activates Csde1: A0A8I6A6S0, Csnk1e, Prkca, Prkcz, Tgfbr2 [PhosphoNetworks, Wang]; A6IFF8, A6J6S3, Fgfr1, Fgfr2, Irak3, Map3k7, Mapkapk5, Pdpk1, Prkaa1, Prkaa2, Prkaca, Ptk2b, Raf1, Stk24 [Wang]
Signalling regulators without a cited paper, each inhibits Csde1: Max, Myc [Wang]
Foxp3 regulates transcription of Csde1 [HTRIdb; PMID 20554955]
Myc (Myc proto-oncogene protein) represses transcription of Csde1 [DoRothEA-A, ENCODE-proximal, HTRI, HTRIdb, TFactS, DoRothEA confidence A; PMID 12747840]
Binding partners, no direction known: A6I5C4 [DOMINO, SPIKE; PMID 17474147]; Nck1 [DOMINO, SPIKE; PMID 17474147]; Stt3a [HPRD, SPIKE; PMID 16169070, 17145710]; Wnk1 [SPIKE; PMID 20936779]